Cell wall organisation > cutin and suberin > cuticular lipid formation
Gossypium hirsutum, MapMan bin assignment (PLAZA 5.0)

Identifier: 21.9.1
Parent bin: Cell wall organisation > cutin and suberin
Child terms with annotated genes: Cell wall organisation > cutin and suberin > cuticular lipid formation > fatty acyl omega-hydroxylase (CYP86A) (14); Cell wall organisation > cutin and suberin > cuticular lipid formation > fatty acyl in-chain hydroxylase (4); Cell wall organisation > cutin and suberin > cuticular lipid formation > very-long-chain fatty acyl omega-hydroxylase (CYP86B) (3); Cell wall organisation > cutin and suberin > cuticular lipid formation > omega-hydroxy fatty acyl dehydrogenase (4); Cell wall organisation > cutin and suberin > cuticular lipid formation > monoacylglyceryl ester monomer biosynthesis (10); Cell wall organisation > cutin and suberin > cuticular lipid formation > acyl-reduction pathway (16); Cell wall organisation > cutin and suberin > cuticular lipid formation > alkane-forming pathway (46)

Cell wall organisation > cutin and suberin > cuticular lipid formation > fatty acyl omega-hydroxylase (CYP86A) (14):
Gohir.D05G090400, Gohir.A08G183500, Gohir.D08G202200, Gohir.A03G049800, Gohir.A07G103000, Gohir.A05G089500, Gohir.A08G131600, Gohir.D08G153100, Gohir.D03G117500, Gohir.A12G230300, Gohir.D07G107000, Gohir.D11G093900, Gohir.D12G231400, Gohir.A11G089600

Cell wall organisation > cutin and suberin > cuticular lipid formation > fatty acyl in-chain hydroxylase (4):
- Gohir.A10G197700
- Gohir.A12G078100
- Gohir.D10G204800
- Gohir.D12G091200

Cell wall organisation > cutin and suberin > cuticular lipid formation > very-long-chain fatty acyl omega-hydroxylase (CYP86B) (3):
- Gohir.A04G107900
- Gohir.D04G147700
- Gohir.A13G060500

Cell wall organisation > cutin and suberin > cuticular lipid formation > omega-hydroxy fatty acyl dehydrogenase (4):
- Gohir.A10G058300
- Gohir.A05G135600
- Gohir.D10G060100
- Gohir.D05G137600

Cell wall organisation > cutin and suberin > cuticular lipid formation > monoacylglyceryl ester monomer biosynthesis (10):
Gohir.A04G089100, Gohir.A05G348800, Gohir.A09G164000, Gohir.A10G221300, Gohir.A11G089400, Gohir.D04G063700, Gohir.D04G129300, Gohir.D09G159500, Gohir.D10G233500, Gohir.D11G093700

Cell wall organisation > cutin and suberin > cuticular lipid formation > acyl-reduction pathway (16):
Gohir.D07G143000 Gohir.A13G165150 Gohir.D09G092901 Gohir.D08G014800 Gohir.D13G118400 Gohir.A08G004500 Gohir.D13G168100 Gohir.A09G092900 Gohir.D07G142900 Gohir.A07G109100 Gohir.A07G137900 Gohir.D08G107366 Gohir.D07G112800 Gohir.A07G137800 Gohir.A09G094650 Gohir.A13G115400

Cell wall organisation > cutin and suberin > cuticular lipid formation > alkane-forming pathway (46):
Gohir.A02G081503, Gohir.A03G051200, Gohir.A03G105300, Gohir.A05G333900, Gohir.A06G157800, Gohir.A06G157900, Gohir.A06G158200, Gohir.A07G109900, Gohir.A07G135400, Gohir.A07G201200, Gohir.A08G093500, Gohir.A08G194550, Gohir.A08G220900, Gohir.A08G235600, Gohir.A09G105000, Gohir.A09G204700, Gohir.A09G204750, Gohir.A11G138200, Gohir.A11G227100, Gohir.A12G114500, Gohir.A12G247500, Gohir.A13G084232, Gohir.A13G207500, Gohir.D02G089400, Gohir.D02G130600,
Gohir.D03G116500, Gohir.D04G072300, Gohir.D06G164016, Gohir.D06G164064, Gohir.D06G164100, Gohir.D07G113700, Gohir.D07G140300, Gohir.D07G207500, Gohir.D08G097300, Gohir.D08G212300, Gohir.D08G237600, Gohir.D08G256000, Gohir.D09G101700, Gohir.D09G198400, Gohir.D09G198450, Gohir.D11G144300, Gohir.D11G239500, Gohir.D12G117800, Gohir.D12G248200, Gohir.D13G083500, Gohir.D13G211952
